LOC101501254 targets
Cicer arietinum, PlantRegMap

Product: ethylene-responsive transcription factor ERF034
Method: promoter scan with the factor's binding motif, no further support

Genes with the motif in their promoter (832):
LOC101497913, LOC101499714, LOC101503007, UGT84F2, LOC101513986, LOC101509731, LOC101499420, LOC101499514, LOC101494268, LOC101496984, LOC101507556, LOC101502490, LOC101495731, LOC101493761, LOC101499466, LOC101500316, LOC101488759, LOC101509275, LOC101497900, LOC101496881, LOC101514030, LOC101504000, LOC101509135, LOC101506844, LOC101490810,
LOC101509116, LOC101502713, LOC101506429, LOC101495416, LOC101506311, LOC101511000, LOC105851627, LOC101500178, LOC101497982, LOC101512329, LOC101491677, LOC101497277, LOC101489150, LOC101506694, LOC101495831, LOC101510099, LOC101507959, LOC101490259, LOC105851401, LOC101494835, LOC101501321, LOC101490989, LOC101515137, LOC101507863, LOC101512479,
LOC101506544, LOC101498037, LOC101505225, LOC105851123, LOC101500201, LOC101492048, LOC101492470, LOC101499023, LOC101500351, LOC101495918, LOC101512007, LOC101512497, LOC101505163, LOC101512765, LOC101490262, LOC101494487, LOC101493394, LOC101494219, LOC101489062, LOC101502620, LOC101506393, LOC101513798, LOC101489332, LOC101505805, LOC101497088,
LOC101512257, LOC101509092, LOC101506249, LOC101496219, LOC101499821, LOC101513164, LOC101493718, LOC101497213, LOC105852380, LOC101496708, LOC101497773, LOC105851110, LOC101509873, LOC101513449, LOC101512690, LOC101514394, LOC101489470, LOC101491578, LOC101505629, LOC101492538, LOC105851471, LOC101508041, LOC101494840, LOC101512701, LOC101494667,
LOC101507112, LOC101512637, LOC101491557, LOC101505901, LOC101488636, LOC101513038, LOC101489964, LOC101509534, LOC101500664, LOC105851134, LOC105852516, LOC101496778, LOC101506455, LOC101491923, LOC101495373, LOC101509265, LOC101498526, LOC101500089, LOC101505991, LOC101505659, LOC101502830, LOC105852231, LOC101515648, LOC101515667, LOC101488240,
LOC101497262, LOC101488493, LOC101511571, LOC101503056, LOC101506203, LOC101503643, LOC101495704, LOC105852370, LOC101514595, LOC101499114, LOC101492880, LOC101499971, LOC101507492, LOC101503394, LOC101507423, LOC101503280, LOC101503268, LOC101489707, LOC105852082, LOC101505084, LOC101492273, LOC105852095, LOC105852508, LOC101509278, LOC101498508,
LOC101493356, LOC101491986, LOC101509571, LOC101510449, LOC101504656, LOC101508750, LOC101510523, LOC101513251, LOC101513342, LOC101507988, LOC101509185, LOC101513066, LOC101492188, LOC105851470, LOC101502940, LOC101499506, LOC101494596, LOC101503401, LOC101500159, LOC101503943, LOC101502261, LOC101495497, LOC101508023, LOC101507469, LOC101503710,
LOC105851101, LOC101495152, LOC101491531, TRNAS-UGA, LOC101489007, LOC101504289, LOC101514788, LOC101493447, LOC101510222, LOC101490064, LOC101493603, LOC101507163, LOC101503246, LOC101494741, LOC105852898, LOC105852035, LOC101490832, LOC101515633, LOC101492360, LOC105851581, LOC105852706, LOC105851090, LOC101497581, LOC101499523, LOC101493647,
LOC101505536, LOC101500154, LOC101494365, LOC105852411, LOC101490725, LOC101501925, LOC101493423, LOC101506812, LOC101506865, LOC101493008, LOC101501929, LOC101499321, LOC101496446, LOC101507589, LOC101488621, LOC101508862, LOC101505890, LOC101511327, LOC101513109, LOC101502300, LOC101493636, LOC101488343, LOC105851220, LOC101503472, LOC101501223,
LOC105852897, LOC105851869, LOC101490926, LOC101509294, LOC101490978, LOC101490386, LOC105851238, LOC101497125, LOC105852866, LOC101509655, LOC101512183, LOC101507161, LOC101507569, LOC105851830, LOC101515370, LOC105852469, LOC101513391, LOC101488358, LOC101494974, LOC101515306, LOC101490244, LOC101499838, LOC101510634, LOC101496046, LOC101515342,
LOC101505541, LOC105851630, LOC101506321, LOC101502241, LOC101514562, LOC101503380, LOC101502629, LOC101494689, LOC101511851, LOC101495306, LOC105852488, LOC101504177, LOC101491965, LOC105852852, LOC101490539, LOC101515105, LOC101497763, LOC101506946, LOC101505344, LOC101505537, LOC101513197, LOC101494547, LOC101509172, LOC101495083, LOC101489001,
LOC101503295, LOC101508978, LOC101505860, LOC101490987, LOC101489801, LOC101504873, LOC101508599, LOC101498266, LOC101490859, LOC101508485, LOC101491096, LOC101504880, LOC101497222, UGT92G3, LOC101499585, LOC101515487, LOC101510467, LOC101505494, LOC101496783, LOC101504215, LOC101507789, LOC101493330, LOC101499557, LOC101498379, LOC101509555,
LOC101513475, LOC101503705, LOC101500184, LOC101511758, LOC101510893, LOC101508622, LOC101498485, LOC101493301, LOC101492962, LOC101505092, LOC101497759, LOC105852910, LOC101494968, LOC101502195, LOC101493905, LOC101491215, LOC101500935, LOC101504954, LOC101513578, LOC101491972, LOC101500153, LOC101511745, LOC101488281, LOC101506743, LOC101502932,
LOC101507918, LOC101495350, LOC101513081, LOC101494964, LOC101506582, LOC101500859, LOC101495503, LOC101510709, LOC101505698, LOC101515689, LOC101504071, LOC105851092, LOC101492355, LOC101504478, LOC101503729, LOC101504924, LOC101514672, LOC101490431, LOC101489870, LOC101512161, LOC101497915, LOC101508250, LOC101503555, LOC101494295, LOC101501222,
LOC101506856, LOC101501464, LOC101493524, LOC101507260, LOC105851925, LOC101494111, LOC101495788, LOC101505458, LOC105852262, LOC101503135, LOC101503075, LOC101496509, LOC101493600, LOC101506142, LOC101505874, LOC101496147, LOC101515776, LOC101503254, LOC101499865, LOC101503153, LOC101510136, LOC101494127, LOC101514883, LOC101499030, LOC101511057,
LOC101498782, LOC105852061, LOC101490803, LOC101492009, LOC101507949, LOC101494261, LOC101502188, CYP73, LOC101494267, LOC101492910, LOC101513699, LOC105851147, LOC101488593, LOC101511741, LOC101504811, LOC101511350, LOC101489595, LOC101510159, LOC101508713, LOC101505033, LOC101511432, LOC101490187, LOC101498113, LOC101511047, LOC101490659,
LOC101513061, LOC105852639, LOC101489928, LOC101513869, LOC101504898, LOC101511447, LOC101499173, LOC101506384, LOC101494212, LOC101506594, LOC105852553, LOC105853124, LOC101496726, LOC105852853, LOC101504388, LOC101510591, LOC101490284, LOC101504669, LOC101491233, LOC101501202, LOC101500986, LOC101497169, LOC101498401, LOC101513153, LOC101509790,
LOC105852218, LOC101513620, LOC101490414, LOC105853069, LOC101514428, LOC101505841, LOC101488784, LOC101508623, LOC101490361, LOC101500255, LOC101497514, LOC101515709, LOC101501830, LOC105852842, LOC101505806, LOC101506916, LOC101510977, LOC101495988, LOC105851826, LOC101494330, LOC101511999, LOC101504826, LOC101496217, LOC101505365, LOC105853093,
LOC101494498, LOC101503673, LOC105851217, LOC101512852, LOC105852230, LOC101507962, LOC101509833, LOC101495003, LOC101490917, LOC101506040, LOC105851119, LOC101502484, LOC101515368, LOC101497097, UGT82A3, LOC101510873, LOC101515140, LOC101494947, LOC105851562, LOC101489711, LOC101488713, LOC101511132, LOC101492877, LOC105851879, LOC101513946,
LOC101505526, LOC105852004, LOC105851237, LOC101493711, LOC101496262, LOC101505626, LOC101488587, LOC101491334, LOC101496227, LOC105851169, LOC101499621, LOC101500258, LOC101499951, LOC101496137, LOC101514838, LOC101504499, LOC101505771, LOC101503498, LOC101510897, LOC101495379, LOC101498670, LOC101503478, LOC101507647, LOC101489907, LOC101508305,
LOC101511073, LOC101499328, LOC105851106, LOC101515620, LOC101502279, LOC101505320, LOC101492166, LOC101511338, LOC101493087, LOC105851567, LOC101506260, TRNAP-UGG, LOC105852459, LOC101504816, LOC101497080, LOC105853058, LOC101496409, LOC101490371, LOC101501425, LOC101495557, LOC101509868, LOC101512771, LOC101510955, LOC101506813, LOC105852631,
LOC101506069, LOC101501483, LOC101514812, LOC101508959, LOC101515463, LOC101513627, LOC101496652, LOC101497651, LOC101494929, LOC101511011, LOC101495721, LOC101488477, TRNAP-CGG, LOC101503654, LOC105851694, LOC101515466, LOC101504016, LOC101509661, LOC101494016, LOC101500894, LOC101511674, LOC105852160, LOC101497713, LOC101505052, LOC101513821,
LOC101500892, LOC101512960, LOC101496503, LOC101512156, LOC101505615, LOC101515315, LOC101500827, LOC101497699, LOC105852181, LOC101511499, LOC101513624, LOC101504350, LOC101493420, LOC101515432, LOC101513267, LOC101513218, LOC101488363, LOC105851708, LOC101492541, LOC101490748, LOC101490831, LOC101512282, LOC101494218, LOC101511869, LOC105851069,
LOC101500590, LOC101515601, LOC101514409, LOC101497674, LOC101492979, LOC101488961, LOC101497367, LOC101489135, LOC101498405, LOC101505879, LOC105852512, LOC101511485, LOC101491559, LOC101508917, LOC101501251, LOC101508756, LOC101500615, LOC101500213, LOC101491685, LOC101490804, LOC101494225, LOC101498751, LOC101504435, LOC105853066, LOC101503081,
LOC101496143, LOC101507890, LOC101491436, LOC101488774, LOC101492501, LOC101507247, LOC101501149, LOC101495004, LOC101501991, LOC101504386, LOC101492263, LOC101495724, LOC101506216, LOC101497426, LOC101507654, TRNAV-AAC, LOC101494210, LOC101491898, LOC101498951, LOC101512237, LOC101493529, LOC101513425, LOC105851459, LOC101508191, LOC101511021,
LOC101504672, LOC101498633, LOC101494399, LOC101495663, LOC101495302, LOC101488818, LOC101501123, LOC101509746, LOC105851615, LOC101512831, LOC101488408, LOC101500988, LOC105851805, LOC101488765, LOC101504759, LOC101497034, LOC101514320, LOC105852152, LOC105852381, LOC101515717, LOC101515726, LOC101507188, LOC101489309, LOC101501439, LOC101514669,
LOC105852287, LOC101514996, LOC101496476, LOC101491676, LOC101501751, LOC101505442, LOC101494005, LOC101511253, LOC105853091, LOC101496586, LOC101491245, LOC105851121, LOC101502643, LOC101514620, LOC101498760, LOC101491463, LOC105853133, LOC101488792, LOC105852085, LOC101494933, LOC101494296, LOC101510769, LOC105851154, LOC105851360, LOC101508016,
LOC101488678, TRNAN-GUU, LOC101504199, LOC101500803, LOC101504079, LOC101492734, LOC101511299, LOC101502467, LOC105852477, LOC101511844, LOC101488883, LOC101491987, TRNAD-GUC, LOC105852389, LOC101499592, LOC101499485, LOC101502950, LOC101499615, LOC105851420, LOC105852757, LOC101505535, LOC101495133, LOC105852739, LOC101509291, LOC101496233,
LOC101492432, LOC101503818, LOC105852066, LOC105852688, LOC101509126, LOC105853020, TRNAS-AGA, LOC105851071, LOC105851248, LOC101513795, LOC101491052, LOC101514958, LOC101500785, LOC101489029, LOC101503845, LOC101503282, LOC101509823, LOC101511722, LOC105852404, LOC105851127, LOC105852414, LOC101489354, LOC101504531, LOC101511399, LOC105852295,
RS3A, LOC101490676, LOC101496837, LOC101507616, LOC101509080, LOC105851285, LOC105851404, LOC105851440, LOC101489056, LOC105852899, LOC101494208, LOC105852355, LOC101493726, LOC101509105, LOC101508130, LOC101506964, LOC101511165, LOC105852071, LOC105852100, LOC101490245, LOC105851422, LOC105853077, LOC101513339, LOC101498964, LOC101490996,
LOC105852621, LOC101492696, LOC105852540, LOC101497309, LOC101515185, LOC101512794, LOC101512668, LOC101495689, LOC101503306, LOC101495473, LOC101489006, LOC101497959, LOC101514998, LOC101493252, LOC101492658, LOC101504647, LOC101507047, LOC105851443, LOC101508447, LOC101491766, LOC105852018, LOC101498377, LOC101513489, LOC101500721, LOC101488216,
LOC101490329, LOC101508838, LOC105851740, LOC101510351, LOC101513758, LOC101494260, LOC101505372, LOC101504733, LOC101492555, LOC101515711, LOC101505899, LOC101498834, LOC101492617, LOC105852429, LOC101511753, LOC105851223, LOC101498695, LOC105851891, LOC105851877, LOC101505507, LOC105852242, LOC101503927, LOC101511957, LOC101506179, LOC105852353,
LOC101496922, LOC101511294, LOC101500288, LOC101490270, LOC101510331, LOC101496753, LOC101495772, LOC101502046, LOC101495811, LOC101509341, LOC101493707, LOC101501657, LOC101512444, LOC101498148, LOC105851609, LOC101511180, LOC101494945, LOC101515304, LOC101503313, LOC105851860, LOC105851711, LOC101507287, LOC101492218, LOC101488775, LOC105852268,
LOC101513370, LOC101506989, cemA, LOC101513759, LOC105851962, LOC101499095, LOC101505419
